KBase model GCF_000153165.2: Alanine, aspartate and glutamate metabolism
Organism: Maribacter sp. HTCC2170
11 reactions and 17 genes.
The model file names no subsystems; reactions are grouped by the subsystem or pathway that their identifiers have in BiGG, VMH, KEGG or MetaCyc, so a group may be only a fragment of its pathway.

reaction | equation | compartment | EC | gene rule | PMID
rxn00503_c0: (S)-1-pyrroline-5-carboxylate:NAD+ oxidoreductase | 2 H2O + NAD + 1-Pyrroline-5-carboxylate <=> NADH + L-Glutamate + H+ | cytosol | 1.5.1.12 | FB2170_RS00635 | -
rxn00555_c0: L-glutamine:D-fructose-6-phosphate isomerase (deaminating) | L-Glutamine + D-fructose-6-phosphate <=> L-Glutamate + D-Glucosamine phosphate | cytosol | 2.6.1.16 | FB2170_RS08525 | -
rxn00187_c0: L-Glutamate:ammonia ligase (ADP-forming) | ATP + NH3 + L-Glutamate => ADP + Phosphate + L-Glutamine + H+ | cytosol | 6.3.1.2 | FB2170_RS02655 or FB2170_RS02660 | -
rxn00416_c0: L-aspartate:L-glutamine amido-ligase (AMP-forming) | H2O + ATP + L-Aspartate + L-Glutamine => PPi + AMP + L-Glutamate + 2 H+ + L-Asparagine | cytosol | 6.3.5.4 | FB2170_RS03130 | -
rxn00184_c0: L-Glutamate:NADP+ oxidoreductase (deaminating) | H2O + NADP + L-Glutamate <=> NADPH + NH3 + 2-Oxoglutarate + H+ | cytosol | 1.4.1.3, 1.4.1.4 | FB2170_RS08255 | -
rxn00260_c0: L-Aspartate:2-oxoglutarate aminotransferase | 2-Oxoglutarate + L-Aspartate <=> L-Glutamate + Oxaloacetate | cytosol | 2.6.1.1 | FB2170_RS00650 and FB2170_RS06645 and FB2170_RS00995 and FB2170_RS00365 | -
rxn00085_c0: L-Glutamate:NADP+ oxidoreductase (transaminating) | NADP + 2 L-Glutamate <=> NADPH + 2-Oxoglutarate + L-Glutamine + H+ | cytosol | 1.4.1.13 | FB2170_RS05095 and FB2170_RS01345 and FB2170_RS01340 | -
rxn00189_c0: L-Glutamine amidohydrolase | H2O + L-Glutamine => NH3 + L-Glutamate | cytosol | 3.5.1.2, 3.5.1.38, 6.3.5.4 | FB2170_RS02815 | -
rxn00278_c0: L-Alanine:NAD+ oxidoreductase (deaminating) | H2O + NAD + L-Alanine <=> NADH + NH3 + Pyruvate + H+ | cytosol | 1.4.1.1 | FB2170_RS11900 | -
rxn01434_c0: L-Citrulline:L-aspartate ligase (AMP-forming) | ATP + L-Aspartate + Citrulline <=> PPi + AMP + 2 H+ + L-Argininosuccinate | cytosol | 6.3.4.5 | FB2170_RS09400 | -
rxn00802_c0: 2-(Nomega-L-arginino)succinate arginine-lyase (fumarate-forming) | L-Argininosuccinate <=> L-Arginine + Fumarate | cytosol | 4.3.2.1 | FB2170_RS09350 | -

Genes: FB2170_RS03130, FB2170_RS09350, FB2170_RS08525, FB2170_RS00635, FB2170_RS02655, FB2170_RS02660, FB2170_RS02815, FB2170_RS08255, FB2170_RS11900, FB2170_RS00650, FB2170_RS06645, FB2170_RS00995, FB2170_RS00365, FB2170_RS09400, FB2170_RS05095, FB2170_RS01345, FB2170_RS01340